Organism: Bifidobacterium biavatii DSM 23969. Proteins placed by automatic annotation (unreviewed entries).

Sub-pathway: UDP-alpha-D-glucuronate from UDP-alpha-D-glucose
Step 1 of 1: UDP-glucose 6-dehydrogenase (EC 1.1.1.22). Genes: BBIA_0060 (A0A086ZN28)
  UDP-alpha-D-glucose + 2 NAD(+) + H2O = UDP-alpha-D-glucuronate + 2 NADH + 3 H(+) [RHEA:23596]

Pathway: UDP-alpha-D-glucuronate biosynthesis (nucleotide-sugar biosynthesis) in Bifidobacterium biavatii DSM 23969.
